595468.4 (emmamglass/ProbioticsAndWomensHealth): Galactose metabolism
Organism: Gleimia hominis
19 reactions and 14 genes.
The model file names no subsystems; reactions are grouped by the subsystem or pathway that their identifiers have in BiGG, VMH, KEGG or MetaCyc, so a group may be only a fragment of its pathway.
Gene identifiers with a prefix, such as tsc:TSC_c19250, appear to be sequence matches in KEGG and can belong to other species.

reaction | equation | compartment | EC | gene rule | PMID
Lactose galactohydrolase | beta-Lactose + H2O ⇌ beta D-Galactose + ALPHA-D-GLUCOSE | cytosol | 3.2.1.108 | tsc:TSC_c19250 or ttm:Tthe_1930 or lyd:D7I47_04945 or soo:FBF35_08560 | -
Melibiose Galactohydrolase | Melibiose + H2O ⇌ alpha-D-Galactose + ALPHA-D-GLUCOSE | cytosol | 3.2.1.22 | bsau:DWV08_01045 or gma:AciX8_3580 or arca:HC352_02695 | -
R06070 | Melitose + H2O ⇌ Sucrose + alpha-D-Galactose | cytosol | 3.2.1.-, 3.2.1.22 | bsau:DWV08_01045 or gma:AciX8_3580 or arca:HC352_02695 | -
Sucrose Alpha-Glucohydrolase | H2O + Sucrose ⇌ D-Fructose + ALPHA-D-GLUCOSE | cytosol | 3.2.1.10, 3.2.1.20, 3.2.1.26 | acq:AM609_07580 or rter:IDM49_10710 or bfa:Bfae_24650 | -
Stachyose Fructohydrolase | H2O + Stachyose ⇌ D-Fructose + Manninotriose | cytosol | 3.2.1.26 | rter:IDM49_10710 | -
Raffinose Fructohydrolase | H2O + Melitose ⇌ D-Fructose + Melibiose | cytosol | 3.2.1.26 | rter:IDM49_10710 | -
Manninotriose Galactohydrolase | Manninotriose + H2O ⇌ Galactose + Melibiose | cytosol | 3.2.1.22 | bsau:DWV08_01045 or gma:AciX8_3580 or arca:HC352_02695 | -
Galactosylglycerol Galactohydrolase | Galactosylglycerol + H2O ⇌ Glycerol + Galactose | cytosol | 3.2.1.22 | bsau:DWV08_01045 or gma:AciX8_3580 or arca:HC352_02695 | -
Melibiitol Galactohydrolase | Melibiitol + H2O ⇌ Galactose + Sorbitol | cytosol | 3.2.1.22 | bsau:DWV08_01045 or gma:AciX8_3580 or arca:HC352_02695 | -
Epimelibiose Galactohydrolase | Epimelibiose + H2O ⇌ D-Mannose + Galactose | cytosol | 3.2.1.22 | bsau:DWV08_01045 or gma:AciX8_3580 or arca:HC352_02695 | -
3-O-Alpha-D-Galactosyl-1D-Myo-Inositol Galactohydrolase | Galactinol + H2O ⇌ Galactose + L-Inositol | cytosol | 3.2.1.22 | bsau:DWV08_01045 or gma:AciX8_3580 or arca:HC352_02695 | -
ATP:D-galactose 1-phosphotransferase | ATP + Galactose ⇌ ADP + H+ + D-Galactose 1-phosphate | cytosol | 2.7.1.6 | arca:HC352_06015 | -
UDPglucose:alpha-D-galactose-1-phosphate uridylyltransferase | D-Galactose 1-phosphate + UDP-glucose ⇌ UDP-galactose + Glucose-1-phosphate | cytosol | 2.7.7.12 | mac:MA_3680 | -
4-epimerase | UDP-glucose ⇌ UDP-galactose | cytosol | 5.1.3.2 | avu:BK816_03275 | -
R03634 | Stachyose + H2O ⇌ Melitose + alpha-D-Galactose | cytosol | 3.2.1.22 | bsau:DWV08_01045 or gma:AciX8_3580 or arca:HC352_02695 | -
CTP:D-Tagatose 6-phosphate 1-phosphotransferase | D-Tagatose 6-phosphate + CTP ⇌ D-Tagatose 1,6-biphosphate + H+ + CDP | cytosol | 2.7.1.11 | soo:FBF35_08280 | -
ITP:D-Tagatose 6-phosphate 1-phosphotransferase | ITP + D-Tagatose 6-phosphate ⇌ H+ + IDP + D-Tagatose 1,6-biphosphate | cytosol | 2.7.1.11 | soo:FBF35_08280 | -
UTP:D-Tagatose 6-phosphate 1-phosphotransferase | UTP + D-Tagatose 6-phosphate ⇌ UDP + H+ + D-Tagatose 1,6-biphosphate | cytosol | 2.7.1.11 | soo:FBF35_08280 | -
ATP:D-tagatose-6-phosphate 1-phosphotransferase | ATP + D-Tagatose 6-phosphate ⇌ ADP + H+ + D-Tagatose 1,6-biphosphate | cytosol | 2.7.1.11, 2.7.1.144, 2.7.1.56 | soo:FBF35_08280 | -

Genes: tsc:TSC_c19250, ttm:Tthe_1930, lyd:D7I47_04945, soo:FBF35_08560, bsau:DWV08_01045, gma:AciX8_3580, arca:HC352_02695, acq:AM609_07580, rter:IDM49_10710, bfa:Bfae_24650, avu:BK816_03275, mac:MA_3680, arca:HC352_06015, soo:FBF35_08280